EMBL GEMs Fibrobacter succinogenes subsp succinogenes S85: Amino Acid Metabolism
Organism: Fibrobacter succinogenes subsp succinogenes S85
12 reactions and 9 genes.
The model file names no subsystems; reactions are grouped by the subsystem or pathway that their identifiers have in BiGG, VMH, KEGG or MetaCyc, so a group may be only a fragment of its pathway.

- Acetyl-CoA + H2O + Pyruvate => Coenzyme A + H+ + Citramalate in the cytosol. Citramalate synthase, encoded by WP_014544876.1.
- Citramalate <=> H2O + Citraconate in the cytosol. Citramalate dehydratase, no gene assigned.
- H2O + Citraconate <=> D-erythro-3-Methylmalate in the cytosol. 3-methylmalate hydratase (EC 4.2.1.35), no gene assigned.
- Nicotinamide adenine dinucleotide + D-erythro-3-Methylmalate => H+ + Nicotinamide adenine dinucleotide - reduced + 2-methyl-3-oxosuccinate in the cytosol. 3-methylmalate dehydrogenase (EC 1.1.1), encoded by WP_014547244.1.
- H+ + 2-methyl-3-oxosuccinate => 2-Oxobutanoate + CO2 in the cytosol. 2-methyl-3-oxosuccinate decarboxylation (EC 4.1.1.3), spontaneous (no gene).
- L-Aspartate 4-semialdehyde + H+ + Nicotinamide adenine dinucleotide phosphate - reduced + Putrescine => H2O + Nicotinamide adenine dinucleotide phosphate + Carboxyspermidine in the cytosol. Carboxyspermidine dehydrogenase (EC 1.5.1.43), encoded by WP_012820342.1.
- H+ + Carboxyspermidine => CO2 + Spermidine in the cytosol. Carboxynorspermidine decarboxylase (EC 4.1.1.96), encoded by WP_012820168.1.
- LL-2,6-Diaminoheptanedioate + 2-Oxoglutarate => L-Glutamate + H+ + H2O + 2,3,4,5-Tetrahydrodipicolinate in the cytosol. LL-diaminopimelate aminotransferase (EC 2.6.1.83), encoded by WP_014546478.1.
- N2-Acetyl-L-ornithine + L-Glutamate <=> N-Acetyl-L-glutamate + Ornithine in the cytosol. Ornithine transacetylase (EC 2.3.1.35), encoded by WP_012820087.1.
- ATP + Coenzyme A + 4-Hydroxyphenylacetate => AMP + Diphosphate + 4 Hydroxyphenylacetyl CoA C29H42N7O18P3S in the cytosol. Phenylacetate-CoA ligase (hydroxyphenylacetate) (EC 6.2.1.-), encoded by WP_014546766.1.
- ATP + Coenzyme A + Indole 3 acetate => AMP + Diphosphate + S-2-(indol-3-yl)acetyl-CoA in the cytosol. Phenylacetate-CoA ligase (indoleacetate), encoded by WP_014546766.1.
- Glyceraldehyde 3-phosphate + L-Glutamine + Alpha-D-Ribose 5-phosphate => L-Glutamate + H+ + 3 H2O + Phosphate + Pyridoxal 5'-phosphate in the cytosol. Pyridoxal-5-phosphate synthase, encoded by WP_012820111.1 and WP_012820112.1.